One subsystem of EMBL GEMs Rhizobium alamii YR540, a genome-scale metabolic model of Rhizobium alamii YR540: 5 reactions and 6 genes.
The model file names no subsystems; reactions are grouped by the subsystem or pathway that their identifiers have in BiGG, VMH, KEGG or MetaCyc, so a group may be only a fragment of its pathway.

reaction | equation | compartment | EC | gene rule | PMID
C180SN | Acetoacetyl-ACP + 23 H+ + 7 Malonyl-[acyl-carrier protein] + 16 NADPH → 7 Acyl carrier protein + 7 CO2 + 8 H2O + 16 NADP+ + Octadecanoyl-ACP (n-C18:0ACP) | cytosol | - | WP_007817957.1 and WP_037099284.1 and WP_037101683.1 and WP_037106230.1 | -
B-ketoacyl synthetase (octadecanoate) | Acetyl-CoA + 23 H+ + 8 Malonyl-CoA + 16 NADPH → 8 CO2 + 9 CoA + 7 H2O + 16 NADP+ + Octadecanoate (n-C18:0) | cytosol | 2.3.1.41 | WP_037106027.1 and WP_037107335.1 | -
B-ketoacyl synthetase (n-C18:1) | Acetyl-CoA + 22 H+ + 8 Malonyl-CoA + 15 NADPH → 8 CO2 + 9 CoA + 7 H2O + 15 NADP+ + Octadecenoate (n-C18:1) | cytosol | - | WP_037106027.1 and WP_037107335.1 | -
B-ketoacyl synthetase (n-C16:1) | Acetyl-CoA + 19 H+ + 7 Malonyl-CoA + 13 NADPH → 7 CO2 + 8 CoA + 6 H2O + Hexadecenoate (n-C16:1) + 13 NADP+ | cytosol | - | WP_037106027.1 and WP_037107335.1 | -
KAS HP2 | 2 H+ + Malonyl-[acyl-carrier protein] + NADPH + Palmitoyl-ACP (n-C16:0ACP) → (R)-3-Hydroxyoctadecanoyl-[acyl-carrier protein] + Acyl carrier protein + CO2 + NADP+ | cytosol | - | WP_007817957.1 and WP_037099284.1 and WP_037101683.1 and WP_037106230.1 | -

Genes: WP_007817957.1, WP_037099284.1, WP_037101683.1, WP_037106230.1, WP_037106027.1, WP_037107335.1

Subsystem: Fatty acid synthesis